Valine, leucine and isoleucine degradation in Thermus filiformis ATCC 43280
Subsystem of EMBL GEMs Thermus filiformis ATCC 43280, a genome-scale metabolic model of Thermus filiformis ATCC 43280. It holds 7 reactions and 7 genes.
The model file names no subsystems; reactions are grouped by the subsystem or pathway that their identifiers have in BiGG, VMH, KEGG or MetaCyc, so a group may be only a fragment of its pathway.

1. 3-hydroxyacyl-CoA dehydratase (3-hydroxyisobutyryl-CoA) (mitochondria) (ECOAH12), EC 4.2.1.17
   H2O + 2-Methylprop-2-enoyl-CoA -> (S)-3-Hydroxyisobutyryl-CoA  (cytosol)

2. 2 Methylprop 2 enoyl CoA  2 Methylbut 2 enoyl CoA (ECOAH9ir), EC 4.2.1.17
   H2O + Trans-2-Methylbut-2-enoyl-CoA <-> (S)-3-Hydroxy-2-methylbutyryl-CoA  (cytosol)
   Genes: WP_038060783.1

3. 3 hydroxyacyl CoA dehydrogenase  2 Methylacetoacetyl CoA (HACD9), EC 1.1.1.35
   Nicotinamide adenine dinucleotide + (S)-3-Hydroxy-2-methylbutyryl-CoA <-> H+ + Nicotinamide adenine dinucleotide - reduced + 2-Methyl-3-acetoacetyl-CoA  (cytosol)
   Genes: WP_038061395.1

4. 2-Methylacetyl-CoA thiolase (MACCOAT), EC 2.3.1.9
   Coenzyme A + 2-Methyl-3-acetoacetyl-CoA -> Acetyl-CoA + Propanoyl-CoA  (cytosol)
   Genes: WP_038061386.1

5. 2-oxoisovalerate dehydrogenase (acylating; 4-methyl-2-oxopentaoate) (OIVD1r), EC 1.2.1.25
   4-Methyl-2-oxopentanoate + Coenzyme A + Nicotinamide adenine dinucleotide -> CO2 + Nicotinamide adenine dinucleotide - reduced + Isovaleryl-CoA  (cytosol)
   Genes: WP_038062032.1 and WP_038062034.1 and WP_038066930.1 and WP_038067222.1

6. 2-oxoisovalerate dehydrogenase (acylating; 3-methyl-2-oxobutanoate) (OIVD2), EC 1.2.1.25
   3-Methyl-2-oxobutanoate + Coenzyme A + Nicotinamide adenine dinucleotide -> CO2 + Nicotinamide adenine dinucleotide - reduced + Isobutyryl-CoA  (cytosol)
   Genes: WP_038062032.1 and WP_038062034.1 and WP_038066930.1 and WP_038067222.1

7. 2-oxoisovalerate dehydrogenase (acylating; 3-methyl-2-oxopentanoate) (OIVD3), EC 1.2.1.25
   (S)-3-Methyl-2-oxopentanoate + Coenzyme A + Nicotinamide adenine dinucleotide -> CO2 + Nicotinamide adenine dinucleotide - reduced + 2-Methylbutanoyl-CoA  (cytosol)
   Genes: WP_038062032.1 and WP_038062034.1 and WP_038066930.1 and WP_038067222.1